Organism: Angiostrongylus cantonensis. Proteins placed by automatic annotation (unreviewed entries).

Sub-pathway: D-glyceraldehyde 3-phosphate and glycerone phosphate from D-glucose
Step 1 of 4: hexokinase (EC 2.7.1.1); glucokinase (EC 2.7.1.2). Genes: A0A0K0D436, A0A0K0DHH6, A0A158P603, A0A158P960
  D-glucose + ATP = D-glucose 6-phosphate + ADP + H(+) [RHEA:17825]
  a D-hexose + ATP = a D-hexose 6-phosphate + ADP + H(+) [RHEA:22740]
  D-fructose + ATP = D-fructose 6-phosphate + ADP + H(+) [RHEA:16125]
Step 1 of 4: hexokinase (EC 2.7.1.1); glucokinase (EC 2.7.1.2); mannokinase (EC 2.7.1.7). Genes: A0A158P684
  D-glucose + ATP = D-glucose 6-phosphate + ADP + H(+) [RHEA:17825]
  a D-hexose + ATP = a D-hexose 6-phosphate + ADP + H(+) [RHEA:22740]
  D-fructose + ATP = D-fructose 6-phosphate + ADP + H(+) [RHEA:16125]
  D-mannose + ATP = D-mannose 6-phosphate + ADP + H(+) [RHEA:11028]
Step 2 of 4: glucose-6-phosphate isomerase (EC 5.3.1.9). Genes: pgi (A0A0K0DI98)
  alpha-D-glucose 6-phosphate = beta-D-fructose 6-phosphate [RHEA:11816]
Step 3 of 4: 6-phosphofructokinase (EC 2.7.1.11). Genes: A0A0K0D371
  beta-D-fructose 6-phosphate + ATP = beta-D-fructose 1,6-bisphosphate + ADP + H(+) [RHEA:16109]
Step 4 of 4: fructose-bisphosphate aldolase (EC 4.1.2.13). Genes: A0A0K0DDS4, A0A0K0DGX0
  beta-D-fructose 1,6-bisphosphate = D-glyceraldehyde 3-phosphate + dihydroxyacetone phosphate [RHEA:14729]

Sub-pathway: pyruvate from D-glyceraldehyde 3-phosphate
Step 1 of 5: glyceraldehyde-3-phosphate dehydrogenase (phosphorylating) (EC 1.2.1.12); glyceraldehyde-3-phosphate dehydrogenase (NAD(P)(+)) (phosphorylating) (EC 1.2.1.59). Genes: A0A0K0DK12
  D-glyceraldehyde 3-phosphate + phosphate + NAD(+) = (2R)-3-phospho-glyceroyl phosphate + NADH + H(+) [RHEA:10300]
Step 2 of 5: phosphoglycerate kinase (EC 2.7.2.3). Genes: A0A0K0D215
  (2R)-3-phosphoglycerate + ATP = (2R)-3-phospho-glyceroyl phosphate + ADP [RHEA:14801]
Step 5 of 5: pyruvate kinase (EC 2.7.1.40). Genes: A0A0K0D2C0, A0A158P758, A0A158PCG9
  pyruvate + ATP = phosphoenolpyruvate + ADP + H(+) [RHEA:18157]

Not placed at a step:
Other members. Genes: S4VN45, A0A0K0CUV9, A0A158PB90

Pathway: glycolysis (carbohydrate degradation) in Angiostrongylus cantonensis.
